Organism: Carica papaya
Source: MapMan bin assignment (PLAZA 5.0)

Genes assigned to this bin (1):
- Cpa.g.sc70.64

MapMan bin: Protein modification > acetylation > NatC N-terminal acetylase complex > catalytic component NAA30
Identifier: 18.2.3.1
Parent bin: Protein modification > acetylation > NatC N-terminal acetylase complex
